One subsystem of 2755382.3 (emmamglass/ProbioticsAndWomensHealth), a genome-scale metabolic model of Nocardia huaxiensis: 31 reactions and 63 genes.
The model file names no subsystems; reactions are grouped by the subsystem or pathway that their identifiers have in BiGG, VMH, KEGG or MetaCyc, so a group may be only a fragment of its pathway.
Identifiers like star:G3545_24405 are KEGG genes, often of other species, which seem to stand in for this genome's matching genes.

1. Betaine-Aldehyde Dehydrogenase, EC 1.2.1.8
   Betaine aldehyde + H2O + NAD <-> BET + NADH + 2 H+  (cytosol)
   Genes: star:G3545_24405 or azc:AZC_1184 or aua:M673_09335 or tpr:Tpau_2882 or ncy:NOCYR_3014 or nsr:NS506_03772 or hdi:HDIA_4710 or anc:GBB76_09075 or sno:Snov_3030

2. P-Cumic Alcohol:Nadp+ Oxidoreductase, EC 1.2.1.8
   H2O + NADP + Betaine aldehyde <-> NADPH + 2 H+ + BET  (cytosol)
   Genes: star:G3545_24405 or azc:AZC_1184 or aua:M673_09335 or tpr:Tpau_2882 or ncy:NOCYR_3014 or nsr:NS506_03772 or hdi:HDIA_4710 or anc:GBB76_09075 or sno:Snov_3030

3. Creatine amidinohydrolase, EC 3.5.3.3
   Creatine + H2O -> Urea + Sarcosine  (cytosol)
   Genes: brz:CFK38_06515 or mamo:A6B35_32655 or rsk:RSKD131_0051 or cfn:CFAL_02435

4. SARCOX-RXN, EC 1.5.3.1
   H2O + O2 + Sarcosine -> H2O2 + Glycine + Formaldehyde  (cytosol)
   Genes: noz:DMB37_00660 or pfla:Pflav_017720 or plap:EAO79_01860

5. 5,10-Methylenetetrahydrofolate:glycine hydroxymethyltransferase, EC 2.1.2.1
   Tetrahydrofolate + L-Serine <-> Glycine + 5-10-Methylenetetrahydrofolate + H2O  (cytosol)
   Genes: nsr:NS506_01825

6. Glycine-Cleavage Complex (Lipoylprotein), Mitochondrial, EC 1.4.4.2
   Glycine + H+ + Lipoylprotein <-> CO2 + S-Aminomethyldihydrolipoylprotein  (cytosol)
   Genes: nod:FOH10_11585

7. S-Aminomethyldihydrolipoylprotein:(6S)-Tetrahydrofolate Aminomethyltransferase (Ammonia-Forming), EC 2.1.2.10
   S-Aminomethyldihydrolipoylprotein + Tetrahydrofolate <-> NH3 + 5-10-Methylenetetrahydrofolate + Dihydrolipolprotein  (cytosol)
   Genes: nmv:NITMOv2_0944 or nsr:NS506_03244 or mop:Mesop_5745

8. dihydrolipoylprotein:NAD+ oxidoreductase, EC 1.8.1.4
   Dihydrolipolprotein + NAD <-> Lipoylprotein + NADH + H+  (cytosol)
   Genes: lpil:LIP_0199 or dru:Desru_3401 or nsr:NS506_00253

9. ATP:L-homoserine O-phosphotransferase, EC 2.7.1.39
   ATP + L-Homoserine -> ADP + H+ + O-Phospho-L-homoserine  (cytosol)
   Genes: bsca:BBSC_0607 or haa:A5892_04745 or nsr:NS506_07212

10. O-Phospho-L-homoserine phospho-lyase (adding water), EC 4.2.3.1, 4.2.99.2
   O-Phospho-L-homoserine + H2O -> Phosphate + L-Threonine  (cytosol)
   Genes: nsr:NS506_07213

11. L-serine dehydratase, EC 4.3.1.19
   L-Threonine -> NH3 + 2-Oxobutyrate  (cytosol)
   Genes: nad:NCTC11293_04319 or nod:FOH10_09590 or nsr:NS506_06956 or nod:FOH10_08660 or nsr:NS506_05838

12. D-Serine Ammonia-Lyase, EC 4.3.1.18
   D-Serine -> NH3 + Pyruvate  (cytosol)
   Genes: cmb:CSW64_13590

13. Aminoacetone:Oxygen Oxidoreductase(Deaminating), EC 1.4.3.21, 1.4.3.4
   Aminoacetone + H2O + O2 -> NH3 + H2O2 + 2-Oxopropanal  (cytosol)
   Genes: gbr:Gbro_2005 or noz:DMB37_38505

14. Aspartate Kinase, EC 2.7.2.4
   ATP + L-Aspartate <-> ADP + 4-Phospho-L-aspartate  (cytosol)
   Genes: nsr:NS506_00960

15. Aspartate-Semialdehyde Dehydrogenase, EC 1.2.1.11
   4-Phospho-L-aspartate + NADPH + H+ <-> NADP + Phosphate + L-Aspartate4-semialdehyde  (cytosol)
   Genes: nsr:NS506_00961 or kci:CKCE_0405

16. L-2,4-diaminobutyrate:2-oxoglutarate 4-aminotransferase, EC 2.6.1.-, 2.6.1.76
   L-Aspartate4-semialdehyde + L-Glutamate <-> L-2,4-Diaminobutyrate + 2-Oxoglutarate  (cytosol)
   Genes: nod:FOH10_10680 or nsr:NS506_06988

17. rxn07840, EC 1.14.11.-, 1.14.11.55
   O2 + 2-Oxoglutarate + Ectoine -> 5-Hydroxyectoine + CO2 + Succinate  (cytosol)
   Genes: nod:FOH10_10690 or abf:AMK58_18600

18. 3Php Transaminase, EC 2.6.1.52
   2-Oxoglutarate + phosphoserine <-> L-Glutamate + 3-Phosphonooxypyruvate  (cytosol)
   Genes: nsr:NS506_07773

19. Phosphoglycerate Dehydrogenase, EC 1.1.1.95
   NAD + 3-Phosphoglycerate <-> 3-Phosphonooxypyruvate + NADH + H+  (cytosol)
   Genes: nod:FOH10_21775 or tth:TT_C1209

20. L-2,4-diaminobutyrate acetyltransferase, EC 2.3.1.178
   Acetyl-CoA + L-2,4-Diaminobutyrate -> N-gamma-Acetyldiaminobutyrate + CoA + H+  (cytosol)
   Genes: nod:FOH10_10675 or ncy:NOCYR_3189

21. Ectoine hydro-lyase, EC 4.2.1.108
   N-gamma-Acetyldiaminobutyrate <-> Ectoine + H2O  (cytosol)
   Genes: nod:FOH10_10685

22. R09800, EC 3.5.4.44
   Ectoine + H2O <-> (2S)-2-acetamido-4-aminobutanoate  (cytosol)
   Genes: msm:MSMEG_2494

23. N2-acetyl-L-2,4-diaminobutanoate amidohydrolase, EC 3.5.1.-, 3.5.1.125
   H2O + (2S)-2-acetamido-4-aminobutanoate <-> Acetate + L-2,4-Diaminobutyrate  (cytosol)
   Genes: daa:AKL17_0185

24. Homoserine Dehydrogenase, EC 1.1.1.3
   NAD + L-Homoserine <-> NADH + H+ + L-Aspartate4-semialdehyde  (cytosol)
   Genes: nod:FOH10_25060

25. Homoserine Dehydrogenase, EC 1.1.1.3
   NADP + L-Homoserine <-> NADPH + H+ + L-Aspartate4-semialdehyde  (cytosol)
   Genes: nod:FOH10_25060

26. L-O-Phosphoserine phosphohydrolase, EC 3.1.3.3
   phosphoserine + H2O -> Phosphate + L-Serine  (cytosol)
   Genes: ntp:CRH09_28855

27. L-Serine Hydro-Lyase (Adding Hydrogen Sulfide, L-Cysteine-Forming), EC 4.2.1.22
   H2S + L-Serine + H+ <-> L-Cysteine + H2O  (cytosol)
   Genes: rbar:AWN76_004310 or psuu:Psuf_005310 or rha:RHA1_ro00594 or nod:FOH10_02295 or nsr:NS506_01687

28. CYSTATHIONINE-BETA-SYNTHASE-RXN, EC 4.2.1.22
   L-Serine + Homocysteine <-> (2R)-2-azaniumyl-4-{[(2R)-2-azaniumyl-2-carboxylatoethyl]sulfanyl}butanoate + H2O  (cytosol)
   Genes: rbar:AWN76_004310 or psuu:Psuf_005310 or rha:RHA1_ro00594 or nod:FOH10_02295 or nsr:NS506_01687

29. L-Serine Ammonia-Lyase, EC 4.2.1.13, 4.3.1.17, 4.3.1.19
   L-Serine -> NH3 + Pyruvate  (cytosol)
   Genes: nad:NCTC11293_04319 or nod:FOH10_09590 or nsr:NS506_06956 or nod:FOH10_08660 or nsr:NS506_05838

30. Tryptophan Synthase, EC 4.2.1.20
   L-Serine + Indoleglycerol phosphate <-> H2O + L-Tryptophan + Glyceraldehyde3-phosphate  (cytosol)
   Genes: scx:AS200_32730 or nod:FOH10_18120 or nsr:NS506_03514 or nsr:NS506_03515

31. Cdp-Diacylglycerol:L-Serine 3-Phosphatidyltransferase, EC 2.7.8.8
   L-Serine + CDP-diacylglycerol <-> CMP + H+ + ps_BS  (cytosol)
   Genes: nsr:NS506_00293

Subsystem: Glycine, serine and threonine metabolism